Pyridoxine 5'-phosphate biosynthesis in Prevotella amnii DNF00058

Class: Cofactor biosynthesis. Proteins placed by automatic annotation (unreviewed entries).

Sub-pathway: pyridoxine 5'-phosphate from D-erythrose 4-phosphate
Step 3 of 5: phosphoserine transaminase (EC 2.6.1.52). Genes: serC (HMPREF9302_00630, A0A096B3A6)
  O-phospho-L-serine + 2-oxoglutarate = 3-phosphooxypyruvate + L-glutamate [RHEA:14329]
  4-(phosphooxy)-L-threonine + 2-oxoglutarate = (R)-3-hydroxy-2-oxo-4-phosphooxybutanoate + L-glutamate [RHEA:16573]
